# Glutathione metabolism - Aquiluna sp. KACHI24
KEGG pathway aqk00480
Organism: Aquiluna sp. KACHI24 (Prokaryotes > Bacteria > Actinomycetota > Aquiluna)
Genes are placed on KEGG's reference pathway by orthology. The organism may not use every step.
Only part of this genome's gene assignments is listed here.
Class: Metabolism > Metabolism of other amino acids

Reactions:
- Glutathione => Glutathione disulfide. Hydrogen peroxide + 2 Glutathione <=> Glutathione disulfide + 2 H2O (R00274, EC 1.11.1.9). Catalysed by glutathione peroxidase: AKACHI_13310.
- Cys-Gly => Glycine + L-Cysteine. Cys-Gly + H2O <=> L-Cysteine + Glycine (R00899, EC 3.4.11.1, 3.4.11.2). Catalysed by leucyl aminopeptidase: pepA (AKACHI_06940); aminopeptidase N: AKACHI_07850.
- R-S-Cysteinylglycine => S-Substituted L-cysteine + Glycine. R-S-Cysteinylglycine + H2O <=> S-Substituted L-cysteine + Glycine (R04951, EC 3.4.11.1, 3.4.11.2). Catalysed by leucyl aminopeptidase: pepA; aminopeptidase N: AKACHI_07850.
- NADP+ => NADPH. Isocitrate + NADP+ <=> 2-Oxoglutarate + CO2 + NADPH + H+ (R00267, EC 1.1.1.42). Catalysed by isocitrate dehydrogenase: icdA (AKACHI_02290).
- NADP+ => NADPH. beta-D-Glucose 6-phosphate + NADP+ <=> D-Glucono-1,5-lactone 6-phosphate + NADPH + H+ (R02736, EC 1.1.1.363, 1.1.1.49). Catalysed by glucose-6-phosphate 1-dehydrogenase: zwf (AKACHI_05910).
